FMN biosynthesis in Gracilibacillus thailandensis

Class: Cofactor biosynthesis. Proteins placed by automatic annotation (unreviewed entries).

Sub-pathway: FMN from riboflavin (ATP route)
Step 1 of 1: riboflavin kinase (EC 2.7.1.26); FAD synthase (EC 2.7.7.2). Genes: GH885_03550 (A0A6N7QXE7)
  riboflavin + ATP = FMN + ADP + H(+) [RHEA:14357]
  FMN + ATP + H(+) = FAD + diphosphate [RHEA:17237]
